Organism: Coccomyxa subellipsoidea C-169
Source: CsubellipsoideaCyc 1.0 (computationally predicted pathway/genome database)

Steps:
1. a tRNAglu + L-glutamate + ATP => an L-glutamyl-[tRNAGlu] + diphosphate + AMP (EC 6.1.1.17)
   no enzyme is linked to this step in the database
2. an L-glutamyl-[tRNAGlu] + NADPH + H+ => (S)-4-amino-5-oxopentanoate + NADP+ + a tRNAglu (EC 1.2.1.70)
   enzyme: glutamyl-tRNA reductase, encoded by 14561; evidence: computational
3. (S)-4-amino-5-oxopentanoate => 5-aminolevulinate (EC 5.4.3.8)
   enzyme: glutamate-1-semialdehyde aminotransferase, encoded by 29973; evidence: computational
4. 2 5-aminolevulinate => H+ + 2 H2O + porphobilinogen (EC 4.2.1.24)
   enzyme: porphobilinogen synthase, encoded by 48948; evidence: computational
5. H2O + 4 porphobilinogen => 4 ammonium + preuroporphyrinogen (EC 2.5.1.61)
   enzyme: hydroxymethylbilane synthase, encoded by 53003; evidence: computational
6. preuroporphyrinogen => uroporphyrinogen-III + H2O (EC 4.2.1.75)
   enzyme: uroporphyrinogen III synthase, encoded by 37532; evidence: computational

Genes (5): 14561, 29973, 48948, 53003, 37532

Pathway name: tetrapyrrole biosynthesis I (from glutamate)

Identifier: PWY-5188
Pathway class: Tetrapyrrole Biosynthesis
Part of: superpathay of heme biosynthesis from glutamate; superpathway of proto- and siroheme biosynthesis
Evidence: computational

Summary:
Supporting evidence for this pathway in Coccomyxa subellipsoidea C-169: This pathway is on the list of Common Viridiplantae Pathways, which includes pathways that are thought to be present in all or most Viridiplantae species including algae. 

Summary from MetaCyc:

Tetrapyrroles are compounds whose molecules have four rings of the pyrrole type, generally linked together by single-atom bridges between the alpha positions of the five-membered pyrrole rings. Tetrapyrroles function as a metal-binding cofactor in many important enzymes, proteins and pigments, such as heme, chlorophyll, cobalamine (vitamin B12), siroheme, and cofator F430. The biosynthesis of all of these cofactors start in a similar manner, with the production of the intermediate uroporphyrinogen-III. This intermediate is an important branch point: its methylation directs it toward siroheme, cobalamin or cofactor F430 synthesis, while decarboxylation directs it toward the synthesis of heme and chlorophyll [PMID 14633982].

The tetrapyrrole biosynthetic pathway shown here, which starts with glutamate, is found in plants, many bacteria (including Escherichia coli), and the archaea. A second tetrapyrrole biosynthetic pathway, which is found in animals, fungi, certain protozoans, and members of the α-proteobacteria, starts with glycine and succinyl-coA (see tetrapyrrole biosynthesis II (from glycine)). Interestingly, both pathways are present in the chloroplast-containing protozoan Euglena gracilis.

Regardless whether the starting point is glycine or glutamate, both pathways converge at the intermediate 5-aminolevulinate and proceed through the important intermediate uroporphyrinogen-III, which is a major branch point that leads to biosynthesis of different tetrapyrrole compounds, such as the corrinoid cobalamine (vitamin B12) (see MetaCyc pathway adenosylcobalamin biosynthesis II (aerobic)), the methanogenic coenzyme F430 (see factor 430 biosynthesis), siroheme (see siroheme biosynthesis, and heme D.
